Organism: Oryza sativa ssp. indica
Source: MapMan bin assignment (PLAZA 5.0)

Protein factor (1):
OsR498G0100559900.01

Protein factor (1):
OsR498G0409438300.01

Chaperone (1):
OsR498G0917917200.01

Protein factor (1):
OsR498G0305862600.01

MapMan bin: RNA processing > pre-mRNA splicing > U12-type-intron-specific minor spliceosome > U11/U12 small nuclear ribonucleoprotein particle (snRNP)
Identifier: 16.2.4.2
Parent bin: RNA processing > pre-mRNA splicing > U12-type-intron-specific minor spliceosome
Child terms with annotated genes: RNA processing > pre-mRNA splicing > U12-type-intron-specific minor spliceosome > U11/U12 small nuclear ribonucleoprotein particle (snRNP) > protein factor (U11/U12-20K) (1); RNA processing > pre-mRNA splicing > U12-type-intron-specific minor spliceosome > U11/U12 small nuclear ribonucleoprotein particle (snRNP) > protein factor (U11/U12-25K) (1); RNA processing > pre-mRNA splicing > U12-type-intron-specific minor spliceosome > U11/U12 small nuclear ribonucleoprotein particle (snRNP) > RNA chaperone (U11/U12-31K) (1); RNA processing > pre-mRNA splicing > U12-type-intron-specific minor spliceosome > U11/U12 small nuclear ribonucleoprotein particle (snRNP) > protein factor (U11/U12-65K) (1)
